One subsystem of EMBL GEMs Nocardiopsis halotolerans DSM 44410, a genome-scale metabolic model of Nocardiopsis halotolerans DSM 44410: 6 reactions and 4 genes.
The model file names no subsystems; reactions are grouped by the subsystem or pathway that their identifiers have in BiGG, VMH, KEGG or MetaCyc, so a group may be only a fragment of its pathway.

reaction | equation | compartment | EC | gene rule | PMID
Acetylornithine deacetylase | N2-Acetyl-L-ornithine + H2O → Acetate + L Ornithine | cytosol | 3.5.1.14, 3.5.1.16 | - | -
Ornithine transaminase | 2-Oxoglutarate + L Ornithine → L-Glutamate + L-Glutamate 5-semialdehyde | cytosol | 2.6.1.13 | WP_017569893.1 | -
D alanyl aminopeptidase | D-Alanyl-D-alanine + H2O → 2 D-Alanine | extracellular space | 3.4.13.22 | WP_017572300.1 | -
Gamma glutamyltransferase | Reduced glutathione + H2O ⇌ Cys-Gly + L-Glutamate | extracellular space | 3.4.19, 3.4.19.13 | WP_017569910.1 | -
Imidazolonepropionase | H2O + 4-Imidazolone-5-propanoate → N-Formimidoyl-L-glutamate | cytosol | 3.5.2, 3.5.2.7 | WP_017573008.1 | -
O succinylhomoserine lyase  methanethiol | O-Succinyl-L-homoserine + Methanethiol → H+ + L-Methionine + Succinate | cytosol | 4.2.99.9 | - | -

Subsystem: Amino acids and related molecules